# Tyrosine Biosynthesis (PW299433)

Organism: Tannerella forsythia
Category: Metabolic
Propagated by homology from PW000806

## Summary
Tyrosine is one of the amino acid used in protein synthesis. The tyrosine biosynthesis pathways is connected with the chorismate biosynthesis pathway. Chorismate biosynthesis produce the chorismate, which can further be converted to prephenate by T-protein. Combined with cofactor, NAD, prephenate has been further converted to 4-Hydroxyphenylpyruvic acid by T-protein with generated NADH and carbon dioxide. Tyrosine aminotransferase catalyzes 4-Hydroxyphenylpyruvic acid to tyrosine, and also converts glutamic acid to oxoglutaric acid. Tyrosine will be further catalyzed into various molecules such as 2-iminoacetate, p-Cresol, 5'Deoxyadenosine and L-Methionine; or it will be exported from cell via the lysine exporter.

## Proteins
Phospho-2-dehydro-3-deoxyheptonate aldolase

## Genes in the diagram
aroF

## Compounds and other labels in the diagram
2-iminoacetate; 4-Hydroxyphenylpyruvic acid; 5'-Deoxyadenosine; Carbon dioxide; Chorismate; Hydrogen Ion; L-Glutamic acid; L-Methionine; L-Tyrosine; NAD; NADH; NADP; NADPH; O-Phosphotyrosine; Oxoglutaric acid; p-Cresol; Phosphate; Prephenate; Protein; S-Adenosylmethionine; Water